L-valine degradation in Streptomyces hoynatensis

Class: Amino-acid degradation. Proteins placed by automatic annotation (unreviewed entries).

Member: valine dehydrogenase (NAD(+)) (EC 1.4.1.23). Genes: D7294_21345 (A0A3A9YUB9)
  L-valine + NAD(+) + H2O = 3-methyl-2-oxobutanoate + NH4(+) + NADH + H(+) [RHEA:30763]
